Pathway: Starch and sucrose metabolism - Candidatus Nanogingivalaceae bacterium JCVI_28_bin.11
KEGG pathway nbj00500
Organism: Candidatus Nanogingivalaceae bacterium JCVI_28_bin.11 (Prokaryotes > Bacteria > Bacteria incertae sedis > unclassified Nanogingivalaceae)
Projected from a reference pathway through KEGG orthologs, so not all of it need apply to this organism.
Only part of this genome's gene assignments is listed here.
Class: Metabolism > Carbohydrate metabolism

Reactions
* D-Glucose => D-Glucose 6-phosphate. ATP + D-Glucose <=> ADP + D-Glucose 6-phosphate (R00299, EC 2.7.1.2). Catalysed by glucokinase: HXK95_000630.
